Pathway: Protein export - Geobacter sulfurreducens PCA
KEGG pathway gsu03060
Organism: Geobacter sulfurreducens PCA (Prokaryotes > Bacteria > Thermodesulfobacteriota > Geobacter)
Projected from a reference pathway through KEGG orthologs, so not all of it need apply to this organism.
Class: Genetic Information Processing > Folding, sorting and degradation

The protein export is the active transport of proteins from the cytoplasm to the exterior of the cell, or to the periplasmic compartment in Gram-negative bacteria. The sec dependent pathway is the general protein export system that transports newly synthesized proteins into or across the cell membrane. The translocation channel is formed from a conserved trimeric membrane protein complex, called the Sec61/SecY complex. The twin-arginine translocation (Tat) pathway is another protein transport system that transports folded proteins in bacteria, archaea, and chloroplasts. Many Tat systems comprise three functionally different membrane proteins, TatA, TatB, and TatC, but TatA and TatE seem to have overlapping functions, with TatA having by far the more important role.

## Genes
  secY (GSU2837): preprotein translocase, SecY subunit [K03076]
  secE (GSU2869): preprotein translocase, SecE subunit [K03073]
  secG (GSU1627): preprotein translocase, SecG subunit [K03075]
  secD (GSU2617): protein export membrane protein SecD [K03072]
  secF (GSU2616): protein export membrane protein SecF [K03074]
  yajC (GSU2618): preprotein translocase, YajC subunit [K03210]
  yidC (GSU3466): preprotein translocase subunit YidC [K03217]
  secA (GSU2050): preprotein translocase, SecA subunit [K03070; EC 7.4.2.8]
  ffh (GSU0642): signal recognition particle protein [K03106; EC 3.6.5.4]
  ffs (GSUR0058): signal recognition particle, RNA component [K01983]
  ftsY (GSU1132): signal recognition particle GTPase FtsY [K03110]
  tatB (GSU0022): twin-arginine translocation pathway protein TatB [K03116]
  tatA (GSU3190): twin-arginine translocation pathway protein, TatA/TatE family [K03116]
  fdnT (GSU0781): twin-arginine translocation pathway protein, TatA/TatE family [K03116]
  hybT (GSU0787): twin-arginine translocation pathway protein, TatA/TatE family [K03116]
  tatC (GSU1486): twin-arginine translocation pathway protein TatC [K03118]
  lepB (GSU1267): signal peptidase I [K03100; EC 3.4.21.89]
  lspA (GSU3135): lipoprotein signal peptidase [K03101; EC 3.4.23.36]
